One subsystem of EMBL GEMs Kordia zhangzhouensis MCCC 1A00726, a genome-scale metabolic model of Kordia zhangzhouensis MCCC 1A00726: 4 reactions and 2 genes.
The model file names no subsystems; reactions are grouped by the subsystem or pathway that their identifiers have in BiGG, VMH, KEGG or MetaCyc, so a group may be only a fragment of its pathway.

1. Catechol 2 3 dioxygenase, EC 1.13.11.2
   O2 + Catechol → 2-Hydroxymuconate semialdehyde  (cytosol)

2. 2 Hydroxymuconate semialdehyde, EC 1.2.1.85
   H2O + NAD+ + 2-Hydroxymuconate semialdehyde → 3 H+ + NADH + 2-Hydroxymuconate  (cytosol)
   Genes: WP_046743610.1

3. 4 oxalocrotonate tautomerase, EC 5.3.2.6
   2-Hydroxymuconate ⇌ 4-oxalocrotonate  (cytosol)

4. 4 oxalocrotonate decarboxylase
   H+ + 4-oxalocrotonate → CO2 + 2-Oxopent-4-enoate  (cytosol)
   Genes: WP_046743141.1

Subsystem: Aromatic Compounds Degradation, Toluene Pathway